A KEGG organism pathway
Organism: Fusobacterium necrophorum subsp. funduliforme (Prokaryotes > Bacteria > Fusobacteriota > Fusobacterium)
The steps and any description are KEGG's general ones. This genome's genes are matched to them by orthology.

Reactions
UDP-N-acetyl-alpha-D-glucosamine => UDP-N-acetyl-3-(1-carboxyvinyl)-D-glucosamine. Phosphoenolpyruvate + UDP-N-acetyl-alpha-D-glucosamine <=> UDP-N-acetyl-3-(1-carboxyvinyl)-D-glucosamine + Orthophosphate (R00660, EC 2.5.1.7). Catalysed by UDP-N-acetylglucosamine 1-carboxyvinyltransferase: murA (BSQ88_00320).
UDP-N-acetyl-3-(1-carboxyvinyl)-D-glucosamine => UDP-N-acetylmuramate. UDP-N-acetylmuramate + NAD+ <=> UDP-N-acetyl-3-(1-carboxyvinyl)-D-glucosamine + NADH + H+ (R03191, EC 1.3.1.98). Catalysed by UDP-N-acetylmuramate dehydrogenase: murB (BSQ88_00375).
UDP-N-acetylmuramate => UDP-N-acetylmuramoyl-L-alanine. ATP + UDP-N-acetylmuramate + L-Alanine <=> ADP + Orthophosphate + UDP-N-acetylmuramoyl-L-alanine (R03193, EC 6.3.2.8). Catalysed by UDP-N-acetylmuramate--alanine ligase: murC (BSQ88_00370).
UDP-N-acetylmuramoyl-L-alanine => UDP-N-acetylmuramoyl-L-alanyl-D-glutamate. ATP + UDP-N-acetylmuramoyl-L-alanine + D-Glutamate <=> ADP + Orthophosphate + UDP-N-acetylmuramoyl-L-alanyl-D-glutamate (R02783, EC 6.3.2.9). Catalysed by UDP-N-acetylmuramoylalanine--D-glutamate ligase: murD (BSQ88_00360).
UDP-N-acetylmuramoyl-L-alanyl-gamma-D-glutamyl-L-lysine + D-Alanyl-D-alanine => UDPMurNAc(oyl-L-Ala-D-gamma-Glu-L-Lys-D-Ala-D-Ala). ATP + UDP-N-acetylmuramoyl-L-alanyl-gamma-D-glutamyl-L-lysine + D-Alanyl-D-alanine <=> ADP + Orthophosphate + UDPMurNAc(oyl-L-Ala-D-gamma-Glu-L-Lys-D-Ala-D-Ala) (R04573, EC 6.3.2.10). Catalysed by UDP-N-acetylmuramoyl-tripeptide--D-alanyl-D-alanine ligase: murF (BSQ88_00350).
UDPMurNAc(oyl-L-Ala-D-gamma-Glu-L-Lys-D-Ala-D-Ala) + di-trans,poly-cis-Undecaprenyl phosphate => MurAc(oyl-L-Ala-D-gamma-Glu-L-Lys-D-Ala-D-Ala)-diphospho-undecaprenol. UDPMurNAc(oyl-L-Ala-D-gamma-Glu-L-Lys-D-Ala-D-Ala) + di-trans,poly-cis-Undecaprenyl phosphate <=> UMP + MurAc(oyl-L-Ala-D-gamma-Glu-L-Lys-D-Ala-D-Ala)-diphospho-undecaprenol (R05629, EC 2.7.8.13). Catalysed by phospho-N-acetylmuramoyl-pentapeptide-transferase: mraY (BSQ88_00355).
MurAc(oyl-L-Ala-D-gamma-Glu-L-Lys-D-Ala-D-Ala)-diphospho-undecaprenol => Undecaprenyl-diphospho-N-acetylmuramoyl-(N-acetylglucosamine)-L-alanyl-gamma-D-glutamyl-L-lysyl-D-alanyl-D-alanine. MurAc(oyl-L-Ala-D-gamma-Glu-L-Lys-D-Ala-D-Ala)-diphospho-undecaprenol + UDP-N-acetyl-alpha-D-glucosamine <=> Undecaprenyl-diphospho-N-acetylmuramoyl-(N-acetylglucosamine)-L-alanyl-gamma-D-glutamyl-L-lysyl-D-alanyl-D-alanine + UDP (R05662, EC 2.4.1.227). Catalysed by UDP-N-acetylglucosamine--N-acetylmuramyl-(pentapeptide) pyrophosphoryl-undecaprenol N-acetylglucosamine transferase: murG (BSQ88_00365).
UDP-N-acetylmuramoyl-L-alanyl-D-glutamate => UDP-N-acetylmuramoyl-L-alanyl-gamma-D-glutamyl-meso-2,6-diaminopimelate. ATP + UDP-N-acetylmuramoyl-L-alanyl-D-glutamate + meso-2,6-Diaminoheptanedioate <=> ADP + Orthophosphate + UDP-N-acetylmuramoyl-L-alanyl-gamma-D-glutamyl-meso-2,6-diaminopimelate (R02788, EC 6.3.2.13). Catalysed by UDP-N-acetylmuramoyl-L-alanyl-D-glutamate--2,6-diaminopimelate ligase: BSQ88_10105.
UDP-N-acetylmuramoyl-L-alanyl-gamma-D-glutamyl-meso-2,6-diaminopimelate + D-Alanyl-D-alanine => UDP-N-acetylmuramoyl-L-alanyl-D-glutamyl-6-carboxy-L-lysyl-D-alanyl-D-alanine. ATP + UDP-N-acetylmuramoyl-L-alanyl-gamma-D-glutamyl-meso-2,6-diaminopimelate + D-Alanyl-D-alanine <=> ADP + Orthophosphate + UDP-N-acetylmuramoyl-L-alanyl-D-glutamyl-6-carboxy-L-lysyl-D-alanyl-D-alanine (R04617, EC 6.3.2.10). Catalysed by UDP-N-acetylmuramoyl-tripeptide--D-alanyl-D-alanine ligase: murF.
UDP-N-acetylmuramoyl-L-alanyl-D-glutamyl-6-carboxy-L-lysyl-D-alanyl-D-alanine + di-trans,poly-cis-Undecaprenyl phosphate => Undecaprenyl-diphospho-N-acetylmuramoyl-L-alanyl-D-glutamyl-meso-2,6-diaminopimeloyl-D-alanyl-D-alanine. UDP-N-acetylmuramoyl-L-alanyl-D-glutamyl-6-carboxy-L-lysyl-D-alanyl-D-alanine + di-trans,poly-cis-Undecaprenyl phosphate <=> UMP + Undecaprenyl-diphospho-N-acetylmuramoyl-L-alanyl-D-glutamyl-meso-2,6-diaminopimeloyl-D-alanyl-D-alanine (R05630, EC 2.7.8.13). Catalysed by phospho-N-acetylmuramoyl-pentapeptide-transferase: mraY.
Undecaprenyl-diphospho-N-acetylmuramoyl-L-alanyl-D-glutamyl-meso-2,6-diaminopimeloyl-D-alanyl-D-alanine => Undecaprenyl-diphospho-N-acetylmuramoyl-(N-acetylglucosamine)-L-alanyl-D-glutamyl-meso-2,6-diaminopimeloyl-D-alanyl-D-alanine. Undecaprenyl-diphospho-N-acetylmuramoyl-L-alanyl-D-glutamyl-meso-2,6-diaminopimeloyl-D-alanyl-D-alanine + UDP-N-acetyl-alpha-D-glucosamine <=> Undecaprenyl-diphospho-N-acetylmuramoyl-(N-acetylglucosamine)-L-alanyl-D-glutamyl-meso-2,6-diaminopimeloyl-D-alanyl-D-alanine + UDP (R05032, EC 2.4.1.227). Catalysed by UDP-N-acetylglucosamine--N-acetylmuramyl-(pentapeptide) pyrophosphoryl-undecaprenol N-acetylglucosamine transferase: murG.
UDP-N-acetyl-3-(1-carboxyvinyl)-D-glucosamine => UDP-N-acetylmuramate. UDP-N-acetylmuramate + NADP+ <=> UDP-N-acetyl-3-(1-carboxyvinyl)-D-glucosamine + NADPH + H+ (R03192, EC 1.3.1.98). Catalysed by UDP-N-acetylmuramate dehydrogenase: murB.
D-Alanine <=> D-Alanyl-D-alanine. ATP + 2 D-Alanine <=> ADP + Orthophosphate + D-Alanyl-D-alanine (R01150, EC 6.3.2.4). Catalysed by D-alanine-D-alanine ligase: BSQ88_00380.
trans,trans-Farnesyl diphosphate => di-trans,poly-cis-Undecaprenyl diphosphate. trans,trans-Farnesyl diphosphate + 8 Isopentenyl diphosphate <=> di-trans,poly-cis-Undecaprenyl diphosphate + 8 Diphosphate (R06447, EC 2.5.1.31). Catalysed by undecaprenyl diphosphate synthase: BSQ88_09620.
di-trans,poly-cis-Undecaprenyl diphosphate => di-trans,poly-cis-Undecaprenyl phosphate. di-trans,poly-cis-Undecaprenyl diphosphate + H2O <=> di-trans,poly-cis-Undecaprenyl phosphate + Orthophosphate (R05627, EC 3.6.1.27). Catalysed by undecaprenyl-diphosphatase: BSQ88_03355.

Other genes on the map
BSQ88_04670: penicillin-binding protein [K05366; EC 2.4.99.28, 3.4.16.4]
BSQ88_01090: FtsW/RodA/SpoVE family cell cycle protein [K03588; EC 2.4.99.28]
rodA (BSQ88_00755): rod shape-determining protein RodA [K05837; EC 2.4.99.28]
mrdA (BSQ88_08745): penicillin-binding protein 2 [K05515; EC 3.4.16.4]
BSQ88_06550: D-alanyl-D-alanine carboxypeptidase [K07258; EC 3.4.16.4]

Name of this pathway: Peptidoglycan biosynthesis - Fusobacterium necrophorum subsp. funduliforme
KEGG pathway fnf00550
Class: Metabolism > Glycan biosynthesis and metabolism
